Propanoyl-CoA degradation in Ictalurus punctatus

Class: Metabolic intermediate metabolism. Proteins placed by automatic annotation (unreviewed entries).

Sub-pathway: succinyl-CoA from propanoyl-CoA
Step 1 of 3: propionyl-CoA carboxylase (EC 6.4.1.3). Genes: Pcca (W5U7V4), pcca (A0A2D0Q2Y6)
  propanoyl-CoA + hydrogencarbonate + ATP = (S)-methylmalonyl-CoA + ADP + phosphate + H(+) [RHEA:23720]
  butanoyl-CoA + hydrogencarbonate + ATP = (2S)-ethylmalonyl-CoA + ADP + phosphate + H(+) [RHEA:59520]
